# Inositol phosphate metabolism - Austwickia sp. Fred_18-Q3-R57-64_BATAC.85v2
KEGG pathway aus00562
Organism: Austwickia sp. Fred_18-Q3-R57-64_BATAC.85v2 (Prokaryotes > Bacteria > Actinomycetota > Austwickia)
Genes are placed on KEGG's reference pathway by orthology. The organism may not use every step.
Class: Metabolism > Carbohydrate metabolism

[Reactions]
- 1D-myo-Inositol 3-phosphate => myo-Inositol. 1D-myo-Inositol 3-phosphate + H2O <=> myo-Inositol + Orthophosphate (R01187, EC 3.1.3.25). Catalysed by myo-inositol-1(or 4)-monophosphatase: IPK37_15980, IPK37_18790.
- Inositol 1-phosphate => myo-Inositol. Inositol 1-phosphate + H2O <=> myo-Inositol + Orthophosphate (R01185, EC 3.1.3.25). Catalysed by myo-inositol-1(or 4)-monophosphatase: IPK37_15980, IPK37_18790.
- myo-Inositol <=> 2,4,6/3,5-Pentahydroxycyclohexanone. myo-Inositol + NAD+ <=> 2,4,6/3,5-Pentahydroxycyclohexanone + NADH + H+ (R01183, EC 1.1.1.18). Catalysed by myo-inositol 2-dehydrogenase / D-chiro-inositol 1-dehydrogenase: IPK37_05340, IPK37_09425, IPK37_12565.
- 2,4,6/3,5-Pentahydroxycyclohexanone <=> 3D-3,5/4-Trihydroxycyclohexane-1,2-dione. 2,4,6/3,5-Pentahydroxycyclohexanone <=> 3D-3,5/4-Trihydroxycyclohexane-1,2-dione + H2O (R02782, EC 4.2.1.44). Catalysed by inosose dehydratase: IPK37_05345.
- 3D-3,5/4-Trihydroxycyclohexane-1,2-dione => 5-Deoxy-D-glucuronate. 3D-3,5/4-Trihydroxycyclohexane-1,2-dione + H2O <=> 5-Deoxy-D-glucuronate (R08603, EC 3.7.1.22). Catalysed by 3D-(3,5/4)-trihydroxycyclohexane-1,2-dione acylhydrolase (decyclizing): iolD (IPK37_09420).
- 5-Deoxy-D-glucuronate <=> 2-Deoxy-5-keto-D-gluconic acid (R08503, EC 5.3.1.30). Catalysed by 5-deoxy-glucuronate isomerase: iolB (IPK37_05285).
- 2-Deoxy-5-keto-D-gluconic acid => 2-Deoxy-5-keto-D-gluconic acid 6-phosphate. 2-Deoxy-5-keto-D-gluconic acid + ATP <=> 2-Deoxy-5-keto-D-gluconic acid 6-phosphate + ADP (R05661, EC 2.7.1.92). Catalysed by 5-dehydro-2-deoxygluconokinase: iolC (IPK37_05295).
- 3-Oxopropanoate => Acetyl-CoA. 3-Oxopropanoate + CoA + NAD+ <=> Acetyl-CoA + CO2 + NADH + H+ (R00705, EC 1.2.1.18, 1.2.1.27). Catalysed by malonate-semialdehyde dehydrogenase (acetylating) / methylmalonate-semialdehyde dehydrogenase: IPK37_05280.
- 3-Oxopropanoate => Acetyl-CoA. 3-Oxopropanoate + CoA + NADP+ <=> Acetyl-CoA + CO2 + NADPH + H+ (R00706, EC 1.2.1.18). Catalysed by malonate-semialdehyde dehydrogenase (acetylating) / methylmalonate-semialdehyde dehydrogenase: IPK37_05280.
- Glycerone phosphate => D-Glyceraldehyde 3-phosphate. D-Glyceraldehyde 3-phosphate <=> Glycerone phosphate (R01015, EC 5.3.1.1). Catalysed by triosephosphate isomerase (TIM): IPK37_17980.
- 1D-myo-Inositol 3-phosphate => 1-Phosphatidyl-1D-myo-inositol 3-phosphate. 1D-myo-Inositol 3-phosphate + CDP-diacylglycerol <=> 1-Phosphatidyl-1D-myo-inositol 3-phosphate + CMP (R13328, EC 2.7.8.-). Catalysed by phosphatidylinositol phosphate synthase: IPK37_16980.
- myo-Inositol 4-phosphate => myo-Inositol. myo-Inositol 4-phosphate + H2O <=> myo-Inositol + Orthophosphate (R01186, EC 3.1.3.25). Catalysed by myo-inositol-1(or 4)-monophosphatase: IPK37_15980, IPK37_18790.
- D-Glucose 6-phosphate <=> 1D-myo-Inositol 3-phosphate (R07324, EC 5.5.1.4). Catalysed by myo-inositol-1-phosphate synthase: IPK37_06985.
- 1D-chiro-Inositol <=> 1-Keto-D-chiro-inositol. 1D-chiro-Inositol + NAD+ <=> 1-Keto-D-chiro-inositol + NADH + H+ (R09951, EC 1.1.1.369). Catalysed by myo-inositol 2-dehydrogenase / D-chiro-inositol 1-dehydrogenase: IPK37_05340, IPK37_09425, IPK37_12565.
